Clusters of the STRING functional association network
Organism: Saccharomyces cerevisiae

De novo cotranslational protein folding: SSB1, ZUO1, SSZ1, HLJ1, SSB2
Chaperonin-containing T-complex, and Prefoldin complex: CCT4, CCT6, TCP1, GIM4, PAC10, CCT2, CCT8, CCT3, CCT7, PFD1, CCT5, YKE2, GIM5, GIM3
Chaperonin-containing T-complex: CCT4, CCT6, TCP1, CCT2, CCT8, CCT3, CCT7, CCT5
Cytosolic large ribosomal subunit: RPL19B, RPL23A, RPL4A, RPL13A, RPL12B, RPL28, RPL1B, RPL9A, RPL11B, RPL24B, RPS20, RPL16A, RPS5, RPL14A, RPL15A, RPL37A, RPL38, RPL26A, RPL6B, RPL36A, RPL20A, RPL18B, RPL5
Prefoldin complex: GIM4, PAC10, PFD1, YKE2, GIM5, GIM3
Cytosolic large ribosomal subunit: RPL4A, RPL13A, RPL28, RPL9A, RPS20, RPL16A, RPS5, RPL14A, RPL15A, RPL37A, RPL38, RPL26A, RPL6B, RPL36A, RPL20A, RPL18B, RPL5
Protein sequestering activity, and Stress-induced homeostatically regulated protein degradation pathway: HSP42, BTN2, ROQ1, OPI10, CUR1
Mixed, incl. Ribosomal_L15e, and Ribosomal protein L14: RPL4A, RPL9A, RPL16A, RPL14A, RPL15A, RPL6B, RPL20A, RPL5
Rotamase: CPR4, CPR5, FPR2, CPR2, ESS1, BYE1, FPR4, FPR3, CPR3, FPR1, CPR8
Peptidyl-prolyl cis-trans isomerase domain superfamily, and Transcription elongation factor S-II, central domain: CPR4, ESS1, BYE1, FPR4, FPR3, CPR8
Protein peptidyl-prolyl isomerization: CPR5, FPR2, CPR2, CPR3, FPR1
Redox-active center, and Response to singlet oxygen: PRX1, YBP1, GPX2, MXR2, GRX1, TRX3, YDL242W, CTA1, TRR1, TSA2, GRX2, MXR1, TRX2, SOD2, TRR2, SKN7, DOT5, HYR1, GTT1, GPX1, YKL069W, SRX1, TRX1, AHP1, YAP1, TSA1, YOL118C, GLR1
Peroxidase activity, and Disulfide oxidoreductase activity: PRX1, YBP1, GPX2, GRX1, TRX3, CTA1, TRR1, TSA2, GRX2, TRX2, SOD2, TRR2, SKN7, DOT5, HYR1, GTT1, GPX1, SRX1, TRX1, AHP1, YAP1, TSA1, GLR1
Peroxidase activity, and Protein-disulfide reductase (NAD(P)) activity: PRX1, GPX2, GRX1, TRX3, CTA1, TRR1, TSA2, GRX2, TRX2, SOD2, TRR2, DOT5, GTT1, GPX1, SRX1, AHP1, TSA1, GLR1
Antioxidant, and Thioredoxin: GPX2, CTA1, TSA2, TRX2, SOD2, DOT5, GPX1, SRX1, AHP1, TSA1
Nuclear events mediated by NFE2L2, and Thioredoxin: TSA2, TRX2, SRX1, AHP1, TSA1
Thioredoxin reductase, and Glutaredoxin active site: TRX3, TRR1, GRX2, TRR2, GLR1
Response to singlet oxygen, and Thioredoxin: YBP1, SKN7, HYR1, TRX1, YAP1
Oxidoreductase activity, acting on a sulfur group of donors, disulfide as acceptor: MXR2, YDL242W, MXR1, YKL069W, YOL118C
Pre-PUA domain, and SUI1 domain: TMA64, TMA20, YGR122C-A, TMA22, YPR146C
Positive regulation of mRNA catabolic process, and RNA-binding domain superfamily: CCR4, PIN4, YBL081W, CPP1, PBY1, NGR1, RNQ1, PAT1, CDC39, DHH1, CDC36, NRP1, WHI4, FAL1, SUP35, EDC3, EDC2, MOT2, ECM32, CAF16, PUF4, PAN2, XRN1, MPT5, EDC1, UPF3, CAF130, RIE1, NMD2, KSP1, NOT3, SGN1, LSM1, TOH1, PAN3, NAB6, NGL3, NAM7, PUB1, DCP2, YNL193W, WHI3, CAF40, POP2, NGL1, DCP1, PIN2, MOD5, VTS1, MRN1, NEW1, PUF2, NOT5, SCD6
Methylguanosine-cap decapping, and CCR4-NOT complex: CCR4, PBY1, PAT1, CDC39, DHH1, CDC36, FAL1, EDC3, EDC2, MOT2, ECM32, CAF16, PAN2, XRN1, EDC1, UPF3, CAF130, NMD2, NOT3, LSM1, PAN3, NGL3, NAM7, DCP2, CAF40, POP2, NGL1, DCP1, NOT5, SCD6
RNA decapping, and DNA2/NAM7-like helicase: PBY1, PAT1, DHH1, FAL1, EDC3, EDC2, ECM32, XRN1, EDC1, UPF3, NMD2, LSM1, NAM7, DCP2, DCP1, SCD6
Methylguanosine-cap decapping, and Eukaryotic initiation factor 4G binding: PBY1, PAT1, DHH1, EDC3, EDC2, XRN1, EDC1, LSM1, DCP2, DCP1, SCD6
Nuclear-transcribed mRNA catabolic process, deadenylation-independent decay, and FDF domain: DHH1, EDC3, XRN1, DCP2, DCP1, SCD6
DNA2/NAM7-like helicase, and FAL1-SGD1 complex: FAL1, ECM32, UPF3, NMD2, NAM7
CCR4-NOT core complex: CCR4, CDC39, CDC36, MOT2, CAF16, CAF130, NOT3, CAF40, POP2, NOT5
CCR4-NOT core complex: CDC39, CDC36, CAF130, NOT3, CAF40
Mixed, incl. Prion, and Pumilio homology domain: PIN4, YBL081W, CPP1, NGR1, RNQ1, NRP1, SUP35, PUF4, MPT5, RIE1, KSP1, SGN1, TOH1, NAB6, PUB1, PIN2, MOD5, VTS1, MRN1, NEW1, PUF2
Mixed, incl. Pumilio homology domain, and Pre-mRNA-splicing factor Cwc2/Slt11: YBL081W, CPP1, PUF4, MPT5, KSP1, NAB6, PUB1, VTS1, MRN1, PUF2
Pumilio, RNA binding domain, and Sterile alpha motif.: PUF4, MPT5, NAB6, PUB1, VTS1
Mixed, incl. Cell projection membrane, and Pre-mRNA-splicing factor Cwc2/Slt11: YBL081W, CPP1, KSP1, MRN1, PUF2
Prion: RNQ1, SUP35, TOH1, MOD5, NEW1
Mixed, incl. Protein self-association, and RND1 GTPase cycle: PBP2, PBP4, PBP1, LSM12, VPS70, MKT1, RHO2
Ribosomal protein L18e/L15P, and Ribosomal protein L36e: RPL13A, RPL28, RPS5, RPL36A, RPL18B
Mixed, incl. Intracellular distribution of mitochondria, and Intracellular mRNA localization: MYO4, HEK2, SHE3, SMY2, VAC17, UBP3, YGL034C, SCP160, JSN1, SHE2, ASH1, MMR1, CLU1, INP2, YPT11, BRE5, ZEO1, HPF1, BFR1, MYO2, YOR338W
Mixed, incl. Filamentous actin, and Sequence-specific mRNA binding: MYO4, HEK2, SHE3, VAC17, SHE2, ASH1, MMR1, INP2, YPT11, MYO2
Myo2p-Vac17p-Vac8p transport complex, and Golgi localization: VAC17, MMR1, INP2, YPT11, MYO2
Sequence-specific mRNA binding, and Filamentous actin: MYO4, HEK2, SHE3, SHE2, ASH1
Mixed, incl. Hyphally regulated cell wall protein N-terminal, and GYF domain: SMY2, SCP160, HPF1, BFR1, YOR338W
